Organism: Blastochloris tepida. Proteins placed by automatic annotation (unreviewed entries).

Sub-pathway: XMP from IMP
Step 1 of 1: IMP dehydrogenase (EC 1.1.1.205). Genes: guaB (BLTE_26570, A0A348G339)
  IMP + NAD(+) + H2O = XMP + NADH + H(+) [RHEA:11708]

Pathway: XMP biosynthesis via de novo pathway (purine metabolism) in Blastochloris tepida.
